Phospholipid metabolism in Pedobacter nyackensis

Class: Lipid metabolism. Proteins placed by automatic annotation (unreviewed entries).

Member: acyl phosphate:glycerol-3-phosphate acyltransferase (EC 2.3.1.275). Genes: plsY (SAMN04488101_10134, A0A1W1ZTB5)
  an acyl phosphate + sn-glycerol 3-phosphate = a 1-acyl-sn-glycero-3-phosphate + phosphate [RHEA:34075]
Member: phosphate acyltransferase (EC 2.3.1.274). Genes: plsX (SAMN04488101_103129, A0A1W2C523)
  a fatty acyl-[ACP] + phosphate = an acyl phosphate + holo-[ACP] [RHEA:42292]
